# PAK1, PAK2 complex (Serine/threonine-protein kinase PAK 1, PAK1, UniProt Q08E52)

Organism: Bos taurus
EC: 2.7.11.1

## Regulation
Caspase-3 activates (+) PAK1, PAK2 complex
PAK1, PAK2 complex activates (+) Mitogen-activated protein kinase kinase kinase 1 with phosphate

## Function
Protein kinase involved in intracellular signaling pathways downstream of integrins and receptor-type kinases that plays an important role in cytoskeleton dynamics, in cell adhesion, migration, proliferation, apoptosis, mitosis, and in vesicle-mediated transport processes. Can directly phosphorylate BAD and protects cells against apoptosis. Activated by interaction with CDC42 and RAC1. Functions as GTPase effector that links the Rho-related GTPases CDC42 and RAC1 to the JNK MAP kinase pathway. Phosphorylates and activates MAP2K1, and thereby mediates activation of downstream MAP kinases. Involved in the reorganization of the actin cytoskeleton, actin stress fibers and of focal adhesion complexes. Phosphorylates the tubulin chaperone TBCB and thereby plays a role in the regulation of microtubule biogenesis and organization of the tubulin cytoskeleton. Plays a role in the regulation of insulin secretion in response to elevated glucose levels. Part of a ternary complex that contains PAK1, DVL1 and MUSK that is important for MUSK-dependent regulation of AChR clustering during the formation of the neuromuscular junction (NMJ). Activity is inhibited in cells undergoing apoptosis, potentially due to binding of CDC2L1 and CDC2L2. Phosphorylates MYL9/MLC2. Phosphorylates RAF1 at 'Ser-338' and 'Ser-339' resulting in: activation of RAF1, stimulation of RAF1 translocation to mitochondria, phosphorylation of BAD by RAF1, and RAF1 binding to BCL2. Phosphorylates SNAI1 at 'Ser-246' promoting its transcriptional repressor activity by increasing its accumulation in the nucleus. In podocytes, promotes NR3C2 nuclear localization. Required for atypical chemokine receptor ACKR2-induced phosphorylation of LIMK1 and cofilin (CFL1) and for the up-regulation of ACKR2 from endosomal compartment to cell membrane, increasing its efficiency in chemokine uptake and degradation. In synapses, seems to mediate the regulation of F-actin cluster formation performed by SHANK3, maybe through CFL1 phosphorylation and inactivation. Plays a role in RUFY3-mediated facilitating gastric cancer cells migration and invasion.